A KEGG organism pathway
Organism: Agromyces protaetiae (Prokaryotes > Bacteria > Actinomycetota > Agromyces)
Projected from a reference pathway through KEGG orthologs, so not all of it need apply to this organism.
Only part of this genome's gene assignments is listed here.

Reactions:
- L-Alanine <=> D-Alanine (R00401, EC 5.1.1.1). Catalysed by alanine racemase: alr (ET445_07360).
- D-Alanine => D-Alanyl-D-alanine. ATP + 2 D-Alanine <=> ADP + Orthophosphate + D-Alanyl-D-alanine (R01150, EC 6.3.2.4). Catalysed by D-alanine-D-alanine ligase: ET445_03970, ET445_10865.
- D-Glutamine => D-Glutamate. D-Glutamine + H2O <=> D-Glutamate + Ammonia (R01579, EC 3.5.1.2). Catalysed by glutaminase: glsA (ET445_05135).
- D-Glutamate => UDP-N-acetylmuramoyl-L-alanyl-D-glutamate. ATP + UDP-N-acetylmuramoyl-L-alanine + D-Glutamate <=> ADP + Orthophosphate + UDP-N-acetylmuramoyl-L-alanyl-D-glutamate (R02783, EC 6.3.2.9). Catalysed by UDP-N-acetylmuramoylalanine--D-glutamate ligase: ET445_13405.
- L-Glutamate <=> D-Glutamate (R00260, EC 5.1.1.3). Catalysed by glutamate racemase: ET445_10115.
- LL-2,6-Diaminoheptanedioate <=> meso-2,6-Diaminoheptanedioate (R02735, EC 5.1.1.7). Catalysed by diaminopimelate epimerase: ET445_14250.
- meso-2,6-Diaminoheptanedioate => L-Lysine. meso-2,6-Diaminoheptanedioate <=> L-Lysine + CO2 (R00451, EC 4.1.1.20). Catalysed by diaminopimelate decarboxylase: lysA (ET445_15275).

The pathway described above: D-Amino acid metabolism - Agromyces protaetiae
KEGG pathway agf00470
Class: Metabolism > Metabolism of other amino acids
